A KEGG organism pathway
Organism: Roseomonas fluvialis (Prokaryotes > Bacteria > Alphaproteobacteria > Roseomonas)
Genes are placed on KEGG's reference pathway by orthology. The organism may not use every step.
Only part of this genome's gene assignments is listed here.

## Genes
- rpoA (Rmf_40910): DNA-directed RNA polymerase subunit alpha [K03040; EC 2.7.7.6]
- rpoB (Rmf_41220): DNA-directed RNA polymerase subunit beta [K03043; EC 2.7.7.6]
- rpoC (Rmf_41210): DNA-directed RNA polymerase subunit beta' [K03046; EC 2.7.7.6]
- rpoZ (Rmf_31960): DNA-directed RNA polymerase subunit omega [K03060; EC 2.7.7.6]

The pathway described above: RNA polymerase - Roseomonas fluvialis
KEGG pathway rfl03020
Class: Genetic Information Processing > Transcription
